# Protein biosynthesis > ribosome biogenesis > small ribosomal subunit (SSU) > SSU processome > pre-40S ribosomal subunit nuclear assembly > MPP10 module > assembly factor (Imp3)

Organism: Actinidia chinensis
Source: MapMan bin assignment (PLAZA 5.0)

Genes assigned to this bin (2):
- Actinidia26272
- Actinidia17608

Identifier: 17.1.3.2.1.1.1
Parent bin: Protein biosynthesis > ribosome biogenesis > small ribosomal subunit (SSU) > SSU processome > pre-40S ribosomal subunit nuclear assembly > MPP10 module
